Methane metabolism - Ehrlichia canis
KEGG pathway ecn00680
Organism: Ehrlichia canis (Prokaryotes > Bacteria > Alphaproteobacteria > Ehrlichia)
Genes are placed on KEGG's reference pathway by orthology. The organism may not use every step.
Class: Metabolism > Energy metabolism

Reactions:
- Glycine => L-Serine. 5,10-Methylenetetrahydrofolate + Glycine + H2O <=> Tetrahydrofolate + L-Serine (R00945, EC 2.1.2.1). Catalysed by glycine hydroxymethyltransferase: Ecaj_0692.
- 2-Phospho-D-glycerate <=> Phosphoenolpyruvate. 2-Phospho-D-glycerate <=> Phosphoenolpyruvate + H2O (R00658, EC 4.2.1.11). Catalysed by enolase 1/2/3: Ecaj_0489.
- Oxaloacetate => (S)-Malate. (S)-Malate + NAD+ <=> Oxaloacetate + NADH + H+ (R00342, EC 1.1.1.37). Catalysed by malate dehydrogenase: Ecaj_0398.
- (2R)-3-Sulfolactate => 3-Sulfopyruvate. (2R)-3-Sulfolactate + NAD+ <=> 3-Sulfopyruvate + NADH + H+ (R07136, EC 1.1.1.37). Catalysed by malate dehydrogenase: Ecaj_0398.
- Glycerone phosphate <=> D-Fructose 1,6-bisphosphate. D-Fructose 1,6-bisphosphate <=> Glycerone phosphate + D-Glyceraldehyde 3-phosphate (R01068, EC 4.1.2.13). Catalysed by fructose-bisphosphate aldolase, class I: Ecaj_0059.
- D-Fructose 1,6-bisphosphate => D-Fructose 6-phosphate. D-Fructose 1,6-bisphosphate + H2O <=> D-Fructose 6-phosphate + Orthophosphate (R00762, EC 3.1.3.11). Catalysed by fructose-1,6-bisphosphatase II: Ecaj_0654.
- L-Serine => 5,10-Methylenetetrahydromethanopterin. L-Serine + 5,6,7,8-Tetrahydromethanopterin <=> 5,10-Methylenetetrahydromethanopterin + Glycine + H2O (R09099, EC 2.1.2.1). Catalysed by glycine hydroxymethyltransferase: Ecaj_0692.
- 2-Phospho-D-glycerate <=> 3-Phospho-D-glycerate (R01518, EC 5.4.2.12). Catalysed by 2,3-bisphosphoglycerate-independent phosphoglycerate mutase: Ecaj_0523.
